S-adenosylmethioninamine biosynthesis in Marinobacter adhaerens HP15

Class: Amine and polyamine biosynthesis. Proteins placed by automatic annotation (unreviewed entries).

Sub-pathway: S-adenosylmethioninamine from S-adenosyl-L-methionine
Step 1 of 1: adenosylmethionine decarboxylase (EC 4.1.1.50). Genes: speD (HP15_3309, E4PR16)
  S-adenosyl-L-methionine + H(+) = S-adenosyl 3-(methylsulfanyl)propylamine + CO2 [RHEA:15981]
